# Dioxin degradation - Mycolicibacterium sediminis
KEGG pathway msei00621
Organism: Mycolicibacterium sediminis (Prokaryotes > Bacteria > Actinomycetota > Mycolicibacterium)
Projected from a reference pathway through KEGG orthologs, so not all of it need apply to this organism.
Class: Metabolism > Xenobiotics biodegradation and metabolism

Dioxins and dioxin-like compounds, including PCDDs, PCDFs and PCBs, are persistent organic pollutants (POPs) that are resistant to environmental degradation. However, POPs can be degraded by certain microorganisms with acquisition of a novel set of enzymes, such as biphenyl degradation by Paraburkholderia xenovorans LB400 involving four novel enzymes encoded in operon-like structures. DDT, another POP, and carbazol are also known to be degraded in similar pathways.

## Reactions
2-Hydroxy-2,4-pentadienoate => 4-Hydroxy-2-oxopentanoate. 2-Hydroxy-2,4-pentadienoate + H2O <=> 4-Hydroxy-2-oxopentanoate (R02601, EC 4.2.1.80). Catalysed by 2-keto-4-pentenoate hydratase: MSEDJ_01990.
4-Hydroxy-2-oxopentanoate => Pyruvate + Acetaldehyde. Acetaldehyde + Pyruvate <=> 4-Hydroxy-2-oxopentanoate (R00750, EC 4.1.3.39). Catalysed by 4-hydroxy 2-oxovalerate aldolase: bphI-2 (MSEDJ_01970).
Acetaldehyde => Acetyl-CoA. Acetaldehyde + CoA + NAD+ <=> Acetyl-CoA + NADH + H+ (R00228, EC 1.2.1.10). Catalysed by acetaldehyde dehydrogenase: mhpF (MSEDJ_01980).
2-Hydroxymuconate <=> gamma-Oxalocrotonate (R03966, EC 5.3.2.6). Catalysed by 4-oxalocrotonate tautomerase: MSEDJ_28900.
